Organism: Mus musculus. Proteins placed by automatic annotation (unreviewed entries).

Sub-pathway: UDP-alpha-D-glucuronate from UDP-alpha-D-glucose
Step 1 of 1: UDP-glucose 6-dehydrogenase (EC 1.1.1.22). Genes: Ugdh (Q3TI06)
  UDP-alpha-D-glucose + 2 NAD(+) + H2O = UDP-alpha-D-glucuronate + 2 NADH + 3 H(+) [RHEA:23596]

Pathway: UDP-alpha-D-glucuronate biosynthesis (nucleotide-sugar biosynthesis) in Mus musculus.
